# Biotin metabolism - Actinobacillus indolicus
KEGG pathway aio00780
Organism: Actinobacillus indolicus (Prokaryotes > Bacteria > other Gammaproteobacteria > Actinobacillus)
The steps and any description are KEGG's general ones. This genome's genes are matched to them by orthology.
Class: Metabolism > Metabolism of cofactors and vitamins

[Pimeloyl-ACP biosynthesis, BioC-BioH pathway, malonyl-ACP => pimeloyl-ACP (module M00572, partly present)]
1. Malonyl-[acyl-carrier protein] => Malonyl-[acp] methyl ester. Reaction R09543. No gene is listed for this step.
2. Malonyl-[acp] methyl ester => 3-Ketoglutaryl-[acp] methyl ester. Malonyl-[acp] methyl ester + Malonyl-[acyl-carrier protein] <=> 3-Ketoglutaryl-[acp] methyl ester + CO2 + Acyl-carrier protein (R10115, EC 2.3.1.179, 2.3.1.41). Catalysed by 3-oxoacyl-[acyl-carrier-protein] synthase I: fabB (EXH44_08685), EXH44_06615, EXH44_06675; 3-oxoacyl-[acyl-carrier-protein] synthase II: EXH44_06630.
3. 3-Ketoglutaryl-[acp] methyl ester => 3-Hydroxyglutaryl-[acp] methyl ester. 3-Ketoglutaryl-[acp] methyl ester + NADPH + H+ <=> 3-Hydroxyglutaryl-[acp] methyl ester + NADP+ (R10116, EC 1.1.1.100). Catalysed by 3-oxoacyl-[acyl-carrier protein] reductase: fabG (EXH44_06845), fabG (EXH44_06625).
4. 3-Hydroxyglutaryl-[acp] methyl ester => Enoylglutaryl-[acp] methyl ester. 3-Hydroxyglutaryl-[acp] methyl ester <=> Enoylglutaryl-[acp] methyl ester + H2O (R10117, EC 4.2.1.59). Catalysed by 3-hydroxyacyl-[acyl-carrier-protein] dehydratase: fabZ (EXH44_02020).
5. Enoylglutaryl-[acp] methyl ester => Glutaryl-[acp] methyl ester. Enoylglutaryl-[acp] methyl ester + NADPH + H+ <=> Glutaryl-[acp] methyl ester + NADP+ (R10118, EC 1.3.1.10). Catalysed by enoyl-[acyl-carrier protein] reductase I: EXH44_00635.
6. Glutaryl-[acp] methyl ester => 3-Ketopimeloyl-[acp] methyl ester. Glutaryl-[acp] methyl ester + Malonyl-[acyl-carrier protein] <=> 3-Ketopimeloyl-[acp] methyl ester + CO2 + Acyl-carrier protein (R10119, EC 2.3.1.179, 2.3.1.41). Catalysed by 3-oxoacyl-[acyl-carrier-protein] synthase I: fabB, EXH44_06615, EXH44_06675; 3-oxoacyl-[acyl-carrier-protein] synthase II: EXH44_06630.
7. 3-Ketopimeloyl-[acp] methyl ester => 3-Hydroxypimeloyl-[acp] methyl ester. 3-Ketopimeloyl-[acp] methyl ester + NADPH + H+ <=> 3-Hydroxypimeloyl-[acp] methyl ester + NADP+ (R10120, EC 1.1.1.100). Catalysed by 3-oxoacyl-[acyl-carrier protein] reductase: fabG.
8. 3-Hydroxypimeloyl-[acp] methyl ester => Enoylpimeloyl-[acp] methyl ester. 3-Hydroxypimeloyl-[acp] methyl ester <=> Enoylpimeloyl-[acp] methyl ester + H2O (R10121, EC 4.2.1.59). Catalysed by 3-hydroxyacyl-[acyl-carrier-protein] dehydratase: fabZ.
9. Enoylpimeloyl-[acp] methyl ester => Pimeloyl-[acyl-carrier protein] methyl ester. Enoylpimeloyl-[acp] methyl ester + NADPH + H+ <=> Pimeloyl-[acyl-carrier protein] methyl ester + NADP+ (R10122, EC 1.3.1.10). Catalysed by enoyl-[acyl-carrier protein] reductase I: EXH44_00635.
10. Pimeloyl-[acyl-carrier protein] methyl ester => Pimeloyl-[acyl-carrier protein]. Reaction R09725. No gene is listed for this step.

[Further reactions]
  7,8-Diaminononanoate => Dethiobiotin. ATP + 7,8-Diaminononanoate + CO2 <=> ADP + Orthophosphate + Dethiobiotin (R03182, EC 6.3.3.3). Catalysed by dethiobiotin synthetase: bioD (EXH44_10880).
  Dethiobiotin => Biotin. Dethiobiotin + Sulfur donor + 2 S-Adenosyl-L-methionine + 2 e- + 2 H+ <=> Biotin + 2 L-Methionine + 2 5'-Deoxyadenosine (R01078, EC 2.8.1.6). Catalysed by biotin synthase: bioB (EXH44_03340).
  8-Amino-7-(carboxyamino)nonanoate => Dethiobiotin. 8-Amino-7-(carboxyamino)nonanoate + ATP <=> Dethiobiotin + ADP + Orthophosphate (R12934, EC 6.3.3.3). Catalysed by dethiobiotin synthetase: bioD.
  Biotin => Biotinyl-5'-AMP. ATP + Biotin <=> Diphosphate + Biotinyl-5'-AMP (R01074, EC 6.3.4.15). Catalysed by BirA family transcriptional regulator, biotin operon repressor / biotin---[acetyl-CoA-carboxylase] ligase: EXH44_04265.
  Biotinyl-5'-AMP => Holo-[carboxylase]. Biotinyl-5'-AMP + Apo-[carboxylase] <=> AMP + Holo-[carboxylase] (R05145, EC 6.3.4.15). Catalysed by BirA family transcriptional regulator, biotin operon repressor / biotin---[acetyl-CoA-carboxylase] ligase: EXH44_04265.
